A KEGG organism pathway
Organism: Maricaulis maris (Prokaryotes > Bacteria > Alphaproteobacteria > Maricaulis)
Genes are placed on KEGG's reference pathway by orthology. The organism may not use every step.
Only part of this genome's gene assignments is listed here.

Reactions:
* Propenoyl-CoA <=> 3-Hydroxypropionyl-CoA. 3-Hydroxypropionyl-CoA <=> Propenoyl-CoA + H2O (R03045, EC 4.2.1.17). Catalysed by enoyl-CoA hydratase: Mmar10_3078; 3-hydroxyacyl-CoA dehydrogenase / enoyl-CoA hydratase / 3-hydroxybutyryl-CoA epimerase: Mmar10_0543.
* (R)-Methylmalonyl-CoA <=> Succinyl-CoA (R00833, EC 5.4.99.2). Catalysed by methylmalonyl-CoA mutase: Mmar10_1119.
* (Z)-But-2-ene-1,2,3-tricarboxylate <=> (2S,3R)-3-Hydroxybutane-1,2,3-tricarboxylate. (2S,3R)-3-Hydroxybutane-1,2,3-tricarboxylate <=> (Z)-But-2-ene-1,2,3-tricarboxylate + H2O (R04425, EC 4.2.1.99). Catalysed by aconitate hydratase A / 2-methylisocitrate dehydratase: Mmar10_2861.
* (2S,3R)-3-Hydroxybutane-1,2,3-tricarboxylate <=> Succinate. (2S,3R)-3-Hydroxybutane-1,2,3-tricarboxylate <=> Pyruvate + Succinate (R00409, EC 4.1.3.30). Catalysed by isocitrate/methylisocitrate lyase: Mmar10_1625.
* Propanoyl-CoA <=> Propionyladenylate. Propionyladenylate + CoA <=> AMP + Propanoyl-CoA (R00926, EC 6.2.1.1). Catalysed by acetyl-CoA synthetase: Mmar10_1621.
* Propionyladenylate <=> Propanoate. ATP + Propanoate <=> Diphosphate + Propionyladenylate (R01354, EC 6.2.1.1). Catalysed by acetyl-CoA synthetase: Mmar10_1621.
* Enzyme N6-(S-propyldihydrolipoyl)lysine => Enzyme N6-(dihydrolipoyl)lysine + Propanoyl-CoA. Propanoyl-CoA + Enzyme N6-(dihydrolipoyl)lysine <=> CoA + Enzyme N6-(S-propyldihydrolipoyl)lysine (R10998, EC 2.3.1.168). Catalysed by 2-oxoisovalerate dehydrogenase E2 component (dihydrolipoyl transacylase): Mmar10_0706.
* Enzyme N6-(dihydrolipoyl)lysine => Enzyme N6-(lipoyl)lysine. Enzyme N6-(dihydrolipoyl)lysine + NAD+ <=> Enzyme N6-(lipoyl)lysine + NADH + H+ (R07618, EC 1.8.1.4). Catalysed by dihydrolipoyl dehydrogenase: Mmar10_0709, Mmar10_1425, Mmar10_2813.

Name of this pathway: Propanoate metabolism - Maricaulis maris
KEGG pathway mmr00640
Class: Metabolism > Carbohydrate metabolism
